IP6K3: predicted functional interactions
Reactome functional interaction network. Organism: Homo sapiens.

IP6K3 has a predicted functional interaction (classifier score) with IP6K1 (0.92), MAPK3 (0.89).